Na+-translocating Fd:NADH oxidoreductase in Hoeflea sp. IMCC20628

Genome GCF_001011155.1 (Alphaproteobacteria); 2 of 6 orthologous groups present.

- RnfB, Na+-translocating ferredoxin:NAD+ oxidoreductase RNF, RnfB subunit (COG2878; EC 7.2.1.2): IMCC20628_RS02920 (WP_047028962.1, 436 aa), IMCC20628_RS16315 (WP_047031096.1, 676 aa)
  2 reduced [2Fe-2S]-[ferredoxin] + Na(+)(in) + NAD(+) + H(+) = 2 oxidized [2Fe-2S]-[ferredoxin] + Na(+)(out) + NADH
- RnfD, Na+-translocating ferredoxin:NAD+ oxidoreductase  RNF, RnfD subunit (COG4658; EC 7.2.1.2): IMCC20628_RS01300 (WP_082127957.1, 272 aa)
  2 reduced [2Fe-2S]-[ferredoxin] + Na(+)(in) + NAD(+) + H(+) = 2 oxidized [2Fe-2S]-[ferredoxin] + Na(+)(out) + NADH
Not found in this genome: RnfA (COG4657), RnfC (COG4656), RnfE (COG4660), RnfG (COG4659)
